Cellular respiration > tricarboxylic acid cycle > succinate dehydrogenase complex > components > membrane-anchor component SDH4
Oropetium thomaeum, MapMan bin assignment (PLAZA 5.0)

Identifier: 2.3.6.1.4
Parent bin: Cellular respiration > tricarboxylic acid cycle > succinate dehydrogenase complex > components

Genes assigned to this bin (2):
- Ot_Chr3_g09896
- Ot_Chr5_g05287
